Kievitone biosynthesis

Organism: Physcomitrella patens
Source: Plant Reactome R-PPA-1119569

Inferred computationally, by protein orthology, from the curated rice pathway; names of forms and residue numbers follow that pathway's proteins.

Parent pathway: Secondary metabolism

Steps:

(1) 2'-hydroxygenistein+dimethylallyl-PP->2,3-dehydrokievitone+diphosphate
2'-hydroxygenistein + DMAPP -> 2,3-dehydrokievitone + PPi
Compartment: cytosol
Enzyme or catalyst: LOC112276317 [plastid stroma], dimethylallyltranstransferase activity (EC 2.5.1.1)
Where:
  DMAPP = prenyl diphosphate

Participating genes (1): LOC112276317